# Phytohormone action > salicylic acid > biosynthesis > isochorismate synthase

Organism: Selaginella moellendorffii
Source: MapMan bin assignment (PLAZA 5.0)

Genes assigned to this bin (1):
- SMO270G0001

Identifier: 11.8.1.1
Parent bin: Phytohormone action > salicylic acid > biosynthesis
